MapMan bin: Photosynthesis > photophosphorylation > photosystem I > LHC-I complex > component LHCa5
Species: Setaria viridis
Database: MapMan bin assignment (PLAZA 5.0)
Identifier: 1.1.4.1.5
Parent bin: Photosynthesis > photophosphorylation > photosystem I > LHC-I complex

Genes assigned to this bin (1):
- LOC117839256 (photosystem I chlorophyll a/b-binding protein 5, chloroplastic)
